Methionine biosynthesis in Candidatus Uabimicrobium amorphum SRT547

Genome GCF_009002475.1 (Planctomycetota); 4 of 10 orthologous groups present.

- MetC, Cystathionine gamma-synthase (COG0626; EC 2.5.1.48): UABAM_RS10120 (WP_151967885.1, 386 aa)
- MetH1, Methionine synthase I (cobalamin-dependent), methyltransferase domain (COG0646; EC 2.1.1.13): UABAM_RS19840 (WP_151969737.1, 1219 aa)
- MetH2, Methionine synthase I, cobalamin-binding domain (COG1410; EC 2.1.1.13): UABAM_RS19840 (WP_151969737.1, 1219 aa)
- MetK, S-adenosylmethionine synthetase (COG0192; EC 2.5.1.6): UABAM_RS09560 (WP_151967776.1, 382 aa)
Not found in this genome: ThrA (COG0460), MetA (COG1897), MET2 (COG2021), MET17 (COG2873), MetE (COG0620), MetK2 (COG1812)
